Tetrahydrofolate biosynthesis in Actinobaculum suis

Class: Cofactor biosynthesis. Proteins placed by automatic annotation (unreviewed entries).

Sub-pathway: 2-amino-4-hydroxy-6-hydroxymethyl-7,8-dihydropteridine diphosphate from 7,8-dihydroneopterin triphosphate
Step 4 of 4: 2-amino-4-hydroxy-6-hydroxymethyldihydropteridine diphosphokinase (EC 2.7.6.3); dihydroneopterin aldolase (EC 4.1.2.25). Genes: SAMN05421878_10714 (A0A1G7C8P6)
  6-hydroxymethyl-7,8-dihydropterin + ATP = (7,8-dihydropterin-6-yl)methyl diphosphate + AMP + H(+) [RHEA:11412]
  7,8-dihydroneopterin = 6-hydroxymethyl-7,8-dihydropterin + glycolaldehyde [RHEA:10540]

Not placed at a step:
Other members. Genes: SAMN05421878_11117 (A0A1G7DFJ2)
